EMBL GEMs Opitutus terrae PB90 1: Central Metabolism
Organism: Opitutus terrae PB90 1
5 reactions and 8 genes.
The model file names no subsystems; reactions are grouped by the subsystem or pathway that their identifiers have in BiGG, VMH, KEGG or MetaCyc, so a group may be only a fragment of its pathway.

reaction | equation | compartment | EC | gene rule | PMID
Fumarate reductase / succinate dehydrogenase (irreversible) (periplasmic, membrane potential dissipating) | Menaquinone 8 [cytosol] + Succinate [cytosol] + 2 H+ [periplasm] -> Fumarate [cytosol] + 2 H+ [cytosol] + Menaquinol 8 [cytosol] | several | - | WP_012373496.1 and WP_012373497.1 and WP_012373498.1 | -
Gamma-hydroxybutyrate dehydrogenase (NADPH) | H+ + NADPH + Succinic semialdehyde <-> Gamma-hydroxybutyrate + NADP+ | cytosol | 1.1.1.-, 1.1.1. | WP_012374748.1 | -
Inositol 2-dehydrogenase | Myo-Inositol + NAD+ -> H+ + NADH + 2-Inosose | cytosol | 1.1.1.18 | WP_012373724.1 or WP_012376319.1 | -
Pyruvate synthase | CoA + Pyruvate + Ferredoxin (oxidized form 4:2) -> Acetyl-CoA + CO2 + H+ + Ferredoxin (reduced form 4:2) | cytosol | - | WP_012373433.1 | -
Pyruvate,phosphate dikinase. | ATP + Phosphate + Pyruvate -> AMP + H+ + Phosphoenolpyruvate + Diphosphate | cytosol | 2.7.9.1 | WP_012376891.1 | -

Genes: WP_012373496.1, WP_012373497.1, WP_012373498.1, WP_012374748.1, WP_012373724.1, WP_012376319.1, WP_012373433.1, WP_012376891.1